Organism: Zostera marina
Source: ZmarinaCyc enzyme list, placed on PMN pathways by enzyme name (computationally predicted pathway/genome database)

Steps:
1. prenyl diphosphate + an adenosine37 in tRNA => N6-(3-methylbut-2-en-1-yl)-adenosine37 in tRNA + diphosphate (EC 2.5.1.75)
   enzyme: tRNA dimethylallyltransferase, encoded by Zosma03g21160, Zosma01g20040, Zosma04g19040, Zosma07g03180
2. N6-(3-methylbut-2-en-1-yl)-adenosine37 in tRNA + dioxygen + a reduced two electron carrier => cis-hydroxy-prenyl-tRNA + H2O + an oxidized electron carrier
   no enzyme is linked to this step in the database
3. cis-hydroxy-prenyl-tRNA => cis-zeatin riboside monophosphate
   no enzyme is linked to this step in the database
4. cis-zeatin riboside monophosphate + H2O => cis-zeatin riboside + phosphate
   no enzyme is linked to this step in the database
5. cis-zeatin riboside + H2O => D-ribofuranose + cis-zeatin
   no enzyme is linked to this step in the database

Genes (4): Zosma03g21160, Zosma01g20040, Zosma04g19040, Zosma07g03180

Pathway name: cis-zeatin biosynthesis

Identifier: PWY-2781
Synonyms: cis-cytokinins biosynthesis; tRNA-dependent cytokinin biosynthesis
Pathway class: Cytokinin Biosynthesis
Linked pathways: cis-zeatin -> cytokinin-O-glucosides biosynthesis; prenyl diphosphate -> mevalonate pathway I
Evidence in the reference record: experimental
References: PMID 14726522, 11999372

Summary (from the reference record of this pathway):
General Information: cytokinins have profound physiological roles in plants, e.g. promotion of cell division, release of lateral buds from apical dominance, and delay of senescence. The biological activity of cytokinins have long been studied. However, the uncertainty persists as to how different classes of cytokinins play different roles in plant development. The main form of cytokinin in plant cytoplasmic prenylated-tRNAs is cis-zeatin. Although cis-zeatins can sometimes be found in plants in the tRNA-free form [PMID 12228609], and even be the predominant form of cytokinins in the species Cicer arietinum [PMID 9701607], the physiological relevance of cis-hydroxylated cytokinins remains unclear. Indeed, in plants, it has been shown that cis-cytokinins have only low activity. The most biologically-relevant cytokinins have a trans-hydroxylated N6 side-chain. With the uncovered existence of a zeatin cis-trans isomerase [PMID 12231873] came the postulate that cis-type cytokinins could contribute to the synthesis of trans-type cytokinins. This possibility is however thought to be improbable [PMID 14726522]. In Arabidopsis thaliana the trans-type cytokinins are synthesized in plastids from DMAPP precursors originating from the plastidic methylerythritol (MEP) pathway (see trans-zeatin biosynthesis), conversely the cis-type cytokinins are synthesized through prenylation of tRNA molecules in the cytosol using DMAPP precursors originating from the cytosolic mevalonate (MVA) pathway. Key Notes on the Enzymes: so far only one enzyme has been characterized for the tRNA-dependent cytokinin biosynthesis in Arabidopsis. The tRNA isopentenyltransferase activity of the enzyme encoded by IPT2 was demonstrated by heterologous expression of the gene in yeast [PMID 11999372]. To date no enzyme able to catalyze the stereo-specific hydroxylation of the isoprene side chain has been found and it is not known whether this hydroxylation step occurs after pentenylation of the tRNA adenine using DMAPP as a substrate or whether an hydroxylated analogue of DMAPP could give cis-zeatin-tRNA directly [PMID 11999372].
